Organism: Paludibacterium purpuratum. Proteins placed by automatic annotation (unreviewed entries).

Sub-pathway: N(2)-acetyl-L-ornithine from L-glutamate
Step 1 of 4: amino-acid N-acetyltransferase (EC 2.3.1.1). Genes: argA (DFP86_103233, A0A4R7BCW0)
  L-glutamate + acetyl-CoA = N-acetyl-L-glutamate + CoA + H(+) [RHEA:24292]
Step 1 of 4: amino-acid N-acetyltransferase (EC 2.3.1.1); glutamate N-acetyltransferase (EC 2.3.1.35). Genes: argJ (DFP86_12322, A0A4V3DU28)
  L-glutamate + acetyl-CoA = N-acetyl-L-glutamate + CoA + H(+) [RHEA:24292]
  N(2)-acetyl-L-ornithine + L-glutamate = N-acetyl-L-glutamate + L-ornithine [RHEA:15349]
Step 2 of 4: acetylglutamate kinase (EC 2.7.2.8). Genes: argB (DFP86_108210, A0A4R7B3Y8)
  N-acetyl-L-glutamate + ATP = N-acetyl-L-glutamyl 5-phosphate + ADP [RHEA:14629]
Step 3 of 4: N-acetyl-gamma-glutamyl-phosphate reductase (EC 1.2.1.38). Genes: argC (DFP86_10865, A0A4R7B3G6)
  N-acetyl-L-glutamate 5-semialdehyde + phosphate + NADP(+) = N-acetyl-L-glutamyl 5-phosphate + NADPH + H(+) [RHEA:21588]
Step 4 of 4: acetylornithine transaminase (EC 2.6.1.11). Genes: argD (DFP86_102143, A0A4R7BAY7)
  N(2)-acetyl-L-ornithine + 2-oxoglutarate = N-acetyl-L-glutamate 5-semialdehyde + L-glutamate [RHEA:18049]

Sub-pathway: carbamoyl phosphate from bicarbonate
Step 1 of 1: carbamoyl-phosphate synthase (glutamine-hydrolyzing) (EC 6.3.5.5). Genes: carA (DFP86_12121, A0A4V3DU30)
  hydrogencarbonate + L-glutamine + 2 ATP + H2O = carbamoyl phosphate + L-glutamate + 2 ADP + phosphate + 2 H(+) [RHEA:18633]
  L-glutamine + H2O = L-glutamate + NH4(+) [RHEA:15889]
Step 1 of 1: carbamoyl-phosphate synthase (glutamine-hydrolyzing) (EC 6.3.5.5); carbamoyl-phosphate synthase (ammonia) (EC 6.3.4.16). Genes: carB (DFP86_12119, A0A4R7AX27)
  hydrogencarbonate + L-glutamine + 2 ATP + H2O = carbamoyl phosphate + L-glutamate + 2 ADP + phosphate + 2 H(+) [RHEA:18633]
  hydrogencarbonate + NH4(+) + 2 ATP = carbamoyl phosphate + 2 ADP + phosphate + 2 H(+) [RHEA:18029]

Sub-pathway: L-arginine from L-ornithine and carbamoyl phosphate
Step 1 of 3: ornithine carbamoyltransferase (EC 2.1.3.3). Genes: DFP86_1331 (A0A4R7ATE6)
  carbamoyl phosphate + L-ornithine = L-citrulline + phosphate + H(+) [RHEA:19513]
Step 2 of 3: argininosuccinate synthase (EC 6.3.4.5). Genes: argG (DFP86_107156, A0A4R7B553)
  L-citrulline + L-aspartate + ATP = 2-(N(omega)-L-arginino)succinate + AMP + diphosphate + H(+) [RHEA:10932]
Step 3 of 3: argininosuccinate lyase (EC 4.3.2.1). Genes: argH (DFP86_11192, A0A4R7B0V7)
  2-(N(omega)-L-arginino)succinate = fumarate + L-arginine [RHEA:24020]

Pathway: L-arginine biosynthesis (amino-acid biosynthesis) in Paludibacterium purpuratum.
